Staphyloxanthin biosynthesis in Halobacillus aidingensis

Class: Carotenoid biosynthesis. Proteins placed by automatic annotation (unreviewed entries).

Other members. Genes: SAMN05421677_10290 (A0A1H0FRG2)
